# Coenzyme metabolism > FMN/FAD biosynthesis > FMN hydrolase

Organism: Miscanthus sinensis
Source: MapMan bin assignment (PLAZA 5.0)

Genes assigned to this bin (1):
- Misin09G111800

Identifier: 7.10.10
Parent bin: Coenzyme metabolism > FMN/FAD biosynthesis
